GDP-L-fucose biosynthesis via de novo pathway in Brachionus calyciflorus

Class: Nucleotide-sugar biosynthesis. Proteins placed by automatic annotation (unreviewed entries).

Sub-pathway: GDP-L-fucose from GDP-alpha-D-mannose
Step 1 of 2: GDP-mannose 4,6-dehydratase (EC 4.2.1.47). Genes: OXX778_LOCUS9374 (A0A813X3J0)
  GDP-alpha-D-mannose = GDP-4-dehydro-alpha-D-rhamnose + H2O [RHEA:23820]

Not placed at a step:
Other members. Genes: OXX778_LOCUS4779 (A0A813QGJ3), OXX778_LOCUS8273 (A0A813VH77)
